Amino sugar and nucleotide sugar metabolism - Leisingera sp. NJS204
KEGG pathway lej00520
Organism: Leisingera sp. NJS204 (Prokaryotes > Bacteria > Alphaproteobacteria > Leisingera)
Genes are placed on KEGG's reference pathway by orthology. The organism may not use every step.
Class: Metabolism > Glycan biosynthesis and metabolism

UDP-MurNAc biosynthesis, Fru-6P => UDP-MurNAc (module M00995, complete in this genome):
(1) D-Fructose 6-phosphate => D-Glucosamine 6-phosphate. L-Glutamine + D-Fructose 6-phosphate <=> L-Glutamate + D-Glucosamine 6-phosphate (R00768, EC 2.6.1.16). Catalysed by glutamine---fructose-6-phosphate transaminase (isomerizing): glmS (ETW24_12865).
(2) D-Glucosamine 6-phosphate <=> alpha-D-Glucosamine 1-phosphate. alpha-D-Glucosamine 1-phosphate <=> D-Glucosamine 6-phosphate (R02060, EC 5.4.2.10). Catalysed by phosphoglucosamine mutase: ETW24_14385.
(3) alpha-D-Glucosamine 1-phosphate => N-Acetyl-alpha-D-glucosamine 1-phosphate. Acetyl-CoA + alpha-D-Glucosamine 1-phosphate <=> CoA + N-Acetyl-alpha-D-glucosamine 1-phosphate (R05332, EC 2.3.1.157). Catalysed by bifunctional UDP-N-acetylglucosamine pyrophosphorylase / glucosamine-1-phosphate N-acetyltransferase: glmU (ETW24_12860).
(4) N-Acetyl-alpha-D-glucosamine 1-phosphate => UDP-N-acetyl-alpha-D-glucosamine. UTP + N-Acetyl-alpha-D-glucosamine 1-phosphate <=> Diphosphate + UDP-N-acetyl-alpha-D-glucosamine (R00416, EC 2.7.7.23). Catalysed by bifunctional UDP-N-acetylglucosamine pyrophosphorylase / glucosamine-1-phosphate N-acetyltransferase: glmU.
(5) UDP-N-acetyl-alpha-D-glucosamine => UDP-N-acetyl-3-(1-carboxyvinyl)-D-glucosamine. Phosphoenolpyruvate + UDP-N-acetyl-alpha-D-glucosamine <=> UDP-N-acetyl-3-(1-carboxyvinyl)-D-glucosamine + Orthophosphate (R00660, EC 2.5.1.7). Catalysed by UDP-N-acetylglucosamine 1-carboxyvinyltransferase: murA (ETW24_17715).
(6) UDP-N-acetyl-3-(1-carboxyvinyl)-D-glucosamine => UDP-N-acetylmuramate. UDP-N-acetylmuramate + NAD+ <=> UDP-N-acetyl-3-(1-carboxyvinyl)-D-glucosamine + NADH + H+ (R03191, EC 1.3.1.98). Catalysed by UDP-N-acetylmuramate dehydrogenase: murB (ETW24_13150). Alternatively: UDP-N-acetylmuramate + NADP+ <=> UDP-N-acetyl-3-(1-carboxyvinyl)-D-glucosamine + NADPH + H+ (R03192, EC 1.3.1.98). Catalysed by UDP-N-acetylmuramate dehydrogenase: murB.

UDP-Glc biosynthesis, Glc => UDP-Glc (module M00549, complete in this genome):
(1) alpha-D-Glucose => alpha-D-Glucose 6-phosphate. ATP + alpha-D-Glucose <=> ADP + alpha-D-Glucose 6-phosphate (R01786, EC 2.7.1.2). Catalysed by glucokinase: ETW24_14950.
(2) alpha-D-Glucose 6-phosphate <=> D-Glucose 1-phosphate. D-Glucose 1-phosphate <=> alpha-D-Glucose 6-phosphate (R00959, EC 5.4.2.2). Catalysed by phosphomannomutase / phosphoglucomutase: ETW24_06350.
(3) D-Glucose 1-phosphate <=> UDP-glucose. UTP + D-Glucose 1-phosphate <=> Diphosphate + UDP-glucose (R00289, EC 2.7.7.9). Catalysed by UTP--glucose-1-phosphate uridylyltransferase: galU (ETW24_19620).

GDP-Man biosynthesis, Fru-6P => GDP-Man (module M01000, complete in this genome):
(1) D-Fructose 6-phosphate <=> D-Mannose 6-phosphate. D-Mannose 6-phosphate <=> D-Fructose 6-phosphate (R00772, EC 5.3.1.8). Catalysed by mannose-1-phosphate guanylyltransferase / mannose-6-phosphate isomerase: ETW24_22245.
(2) D-Mannose 6-phosphate <=> D-Mannose 1-phosphate (R01818, EC 5.4.2.8). Catalysed by phosphomannomutase / phosphoglucomutase: ETW24_06350.
(3) D-Mannose 1-phosphate <=> GDP-mannose. GTP + D-Mannose 1-phosphate <=> Diphosphate + GDP-mannose (R00885, EC 2.7.7.13). Catalysed by mannose-1-phosphate guanylyltransferase / mannose-6-phosphate isomerase: ETW24_22245.

UDP-GlcA/GalA biosynthesis, UDP-Glc => UDP-GlcA => UDP-GalA (module M00999, complete in this genome):
(1) UDP-glucose => UDP-glucuronate. UDP-glucose + H2O + 2 NAD+ <=> UDP-glucuronate + 2 NADH + 2 H+ (R00286, EC 1.1.1.22). Catalysed by UDPglucose 6-dehydrogenase: ETW24_22105.
(2) UDP-glucuronate <=> UDP-D-galacturonate (R01385, EC 5.1.3.6). Catalysed by UDP-glucuronate 4-epimerase: ETW24_22110.

UDP-Galf biosynthesis, UDP-Glc => UDP-Galf (module M01004, complete in this genome):
(1) UDP-glucose <=> UDP-alpha-D-galactose (R00291, EC 5.1.3.2). Catalysed by UDP-glucose 4-epimerase: galE (ETW24_19615).
(2) UDP-alpha-D-galactose <=> UDP-alpha-D-galactofuranose (R00505, EC 5.4.99.9). Catalysed by UDP-galactopyranose mutase: glf (ETW24_22160).

UDP-MurNAc biosynthesis, anhMurNAc => UDP-MurNAc (module M00996, partly present):
(1) 1,6-Anhydro-N-acetyl-beta-muramate => N-Acetylmuramic acid 6-phosphate. ATP + 1,6-Anhydro-N-acetyl-beta-muramate + H2O <=> ADP + N-Acetylmuramic acid 6-phosphate (R12755, EC 2.7.1.170). Catalysed by anhydro-N-acetylmuramic acid kinase: ETW24_11585.
(2) N-Acetylmuramic acid 6-phosphate => N-Acetylmuramate. Reaction R11785. No gene is listed for this step.
(3) N-Acetylmuramate => N-Acetylmuramic acid alpha-1-phosphate. N-Acetylmuramate + ATP <=> N-Acetylmuramic acid alpha-1-phosphate + ADP (R11024, EC 2.7.1.221). Catalysed by N-acetylmuramate 1-kinase: ETW24_20070.
(4) N-Acetylmuramic acid alpha-1-phosphate => UDP-N-acetylmuramate. N-Acetylmuramic acid alpha-1-phosphate + UTP <=> UDP-N-acetylmuramate + Diphosphate (R11025, EC 2.7.7.99). Catalysed by N-acetyl-alpha-D-muramate 1-phosphate uridylyltransferase: ETW24_20065.

Further reactions:
* N-Acetyl-D-glucosamine => N-Acetyl-alpha-D-glucosamine 1-phosphate. N-Acetyl-D-glucosamine + ATP <=> N-Acetyl-alpha-D-glucosamine 1-phosphate + ADP (R08968, EC 2.7.1.162, 2.7.1.-). Catalysed by N-acetylmuramate 1-kinase: ETW24_20070.
* Chitobiose => N-Acetyl-D-glucosamine. Chitobiose + H2O <=> 2 N-Acetyl-D-glucosamine (R00022, EC 3.2.1.52). Catalysed by beta-N-acetylhexosaminidase: nagZ (ETW24_11690).
* alpha-D-Glucose 6-phosphate <=> beta-D-Fructose 6-phosphate (R02740, EC 5.3.1.9). Catalysed by glucose-6-phosphate isomerase: ETW24_09400.
* alpha-D-Glucose 6-phosphate <=> D-Fructose 6-phosphate (R13199, EC 5.3.1.9). Catalysed by glucose-6-phosphate isomerase: ETW24_09400.
* UDP-L-arabinose <=> UDP-L-arabinofuranose (R09009, EC 5.4.99.9). Catalysed by UDP-galactopyranose mutase: glf.
* D-Mannose => D-Mannose 6-phosphate. Protein N(pi)-phospho-L-histidine + D-Mannose <=> Protein histidine + D-Mannose 6-phosphate (R02630, EC 2.7.1.191). Catalysed by mannose PTS system EIIA component: ETW24_00850.
* GDP-L-fucose <=> GDP-4-dehydro-6-deoxy-D-mannose. GDP-L-fucose + NADP+ <=> GDP-4-dehydro-6-deoxy-D-mannose + NADPH + H+ (R05692, EC 1.1.1.271). Catalysed by GDP-L-fucose synthase: ETW24_22210.

Other genes on the map:
* tviB (ETW24_21620): Vi polysaccharide biosynthesis UDP-N-acetylglucosamine C-6 dehydrogenase TviB [K02474; EC 1.1.1.136, 1.1.1.-]
* gmd (ETW24_22215): GDP-mannose 4,6-dehydratase [K01711; EC 4.2.1.47]

Modules complete in this genome:
* UDP-Glc biosynthesis, Glc => UDP-Glc (M00549)
* UDP-GlcNAc biosynthesis, prokaryotes, Fru-6P => UDP-GlcNAc (M00909)
* UDP-MurNAc biosynthesis, Fru-6P => UDP-MurNAc (M00995)
* UDP-GlcA/GalA biosynthesis, UDP-Glc => UDP-GlcA => UDP-GalA (M00999)
* UDP-Galf biosynthesis, UDP-Glc => UDP-Galf (M01004)
* GDP-Man biosynthesis, Fru-6P => GDP-Man (M01000)
